Phospholipid metabolism in Chloroceryle aenea

Class: Lipid metabolism. Proteins placed by automatic annotation (unreviewed entries).

Other members. Genes: Plpp1 (CHLAEN_R05178, A0A7K9U045), Lpcat1 (CHLAEN_R00769, A0A7K9U2N6), Plpp5 (CHLAEN_R06291, A0A7K9U7Z4), Plpp4 (CHLAEN_R01806, A0A7K9UIA6)
